Pathway: Phenylalanine metabolism - Rhizobium gallicum bv. gallicum
KEGG pathway rga00360
Organism: Rhizobium gallicum bv. gallicum (Prokaryotes > Bacteria > Alphaproteobacteria > Rhizobium)
Projected from a reference pathway through KEGG orthologs, so not all of it need apply to this organism.
Class: Metabolism > Amino acid metabolism

Reactions
  trans-Cinnamate => cis-3-(3-Carboxyethenyl)-3,5-cyclohexadiene-1,2-diol. trans-Cinnamate + Oxygen + NADH + H+ <=> cis-3-(3-Carboxyethenyl)-3,5-cyclohexadiene-1,2-diol + NAD+ (R06783, EC 1.14.12.19). Catalysed by 3-phenylpropionate/trans-cinnamate dioxygenase ferredoxin reductase component: RGR602_PC02300, RGR602_CH01271.
  5-Carboxy-2-pentenoyl-CoA => (3S)-3-Hydroxyadipyl-CoA. 5-Carboxy-2-pentenoyl-CoA + H2O <=> (3S)-3-Hydroxyadipyl-CoA (R06942, EC 4.2.1.17). Catalysed by enoyl-CoA hydratase: fadB (RGR602_CH00380).
  (3S)-3-Hydroxyadipyl-CoA => 3-Oxoadipyl-CoA. (3S)-3-Hydroxyadipyl-CoA + NAD+ <=> 3-Oxoadipyl-CoA + NADH + H+ (R06941, EC 1.1.1.157). Catalysed by 3-hydroxybutyryl-CoA dehydrogenase: hbdA (RGR602_CH03715).
  Phenylpropanoate => cis-3-(Carboxy-ethyl)-3,5-cyclo-hexadiene-1,2-diol. Phenylpropanoate + Oxygen + NADH + H+ <=> cis-3-(Carboxy-ethyl)-3,5-cyclo-hexadiene-1,2-diol + NAD+ (R06782, EC 1.14.12.19). Catalysed by 3-phenylpropionate/trans-cinnamate dioxygenase ferredoxin reductase component: RGR602_PC02300, RGR602_CH01271.
  Phenylpyruvate <=> L-Phenylalanine. L-Phenylalanine + 2-Oxoglutarate <=> Phenylpyruvate + L-Glutamate (R00694, EC 2.6.1.1, 2.6.1.9). Catalysed by aspartate aminotransferase: aatA-1 (RGR602_CH02629), aatB (RGR602_PC00452), aatA-2 (RGR602_PC01981); histidinol-phosphate aminotransferase: hisC-2 (RGR602_CH03731), hisC-3 (RGR602_PB00225), hisC-1 (RGR602_CH01255).
  D-Phenylalanine => Phenylpyruvate. D-Phenylalanine + H2O + Quinone <=> Phenylpyruvate + Ammonia + Hydroquinone (R01374, EC 1.4.5.1). Catalysed by D-amino-acid dehydrogenase: dadA-1 (RGR602_CH00636), dadA-2 (RGR602_PB00361).
  Phenylpyruvate => 2-Hydroxyphenylacetate. Phenylpyruvate + Oxygen <=> 2-Hydroxyphenylacetate + CO2 (R01372, EC 1.13.11.27). Catalysed by 4-hydroxyphenylpyruvate dioxygenase: RGR602_PC00811.
  D-Phenylalanine <=> Phenylpyruvate. D-Phenylalanine + 2-Oxoglutarate <=> Phenylpyruvate + D-Glutamate (R01582, EC 2.6.1.21). Catalysed by D-alanine transaminase: dat (RGR602_CH01845).
  2-Phenylacetamide => Phenylacetic acid. 2-Phenylacetamide + H2O <=> Phenylacetic acid + Ammonia (R02540, EC 3.5.1.4). Catalysed by amidase: RGR602_PC02019.
  L-Phenylalanine => N-Acetyl-L-phenylalanine. Acetyl-CoA + L-Phenylalanine <=> CoA + N-Acetyl-L-phenylalanine (R00693, EC 2.3.1.53). Catalysed by L-phenylalanine/L-methionine N-acetyltransferase: RGR602_CH02482.
  L-Phenylalanine => 2-Phenylacetamide. L-Phenylalanine + Oxygen <=> 2-Phenylacetamide + CO2 (R00698, EC 1.11.1.21). Catalysed by catalase-peroxidase: katG (RGR602_PC00011).
  Phenethylamine <=> Phenylacetaldehyde. Phenethylamine + Oxygen + H2O <=> Phenylacetaldehyde + Ammonia + Hydrogen peroxide (R02613, EC 1.4.3.4). Catalysed by monoamine oxidase: RGR602_PC00706.
  L-Phenylalanine => L-Tyrosine. Tetrahydrobiopterin + L-Phenylalanine + Oxygen <=> Dihydrobiopterin + L-Tyrosine + H2O (R01795, EC 1.14.16.1). Catalysed by phenylalanine-4-hydroxylase: phhA (RGR602_CH01436).
  Phenylethyl alcohol <=> Phenylacetaldehyde. Phenylethyl alcohol + NAD+ <=> Phenylacetaldehyde + NADH + H+ (R02611, EC 1.1.1.90). Catalysed by aryl-alcohol dehydrogenase: RGR602_PA00054, RGR602_PC00776, RGR602_PA00116, RGR602_PA00121.
